Organism: Nitrospirillum amazonense CBAmc, genome GCF_000730165.1 (Alphaproteobacteria); 20 of 24 orthologous groups of one pathway present.

- CysG, Uroporphyrinogen-III C-methyltransferase (COG0007; EC 2.1.1.107): Y958_RS16145 (WP_244909546.1, 268 aa), Y958_RS19940 (WP_088873652.1, 492 aa), Y958_RS29235 (WP_088875452.1, 262 aa)
- CobF, Precorrin-2 methylase (COG2243; EC 2.1.1.130): Y958_RS29270 (WP_088875458.1, 264 aa)
- CobJ, Precorrin-3B methylase (COG1010; EC 2.1.1.131): Y958_RS29265 (WP_088875457.1, 265 aa)
- CobM, Precorrin-4 methylase (COG2875; EC 2.1.1.133;EC 2.1.1.271): Y958_RS29245 (WP_088875454.1, 253 aa)
- CobK, Precorrin-6x reductase (COG2099; EC 1.3.1.54): Y958_RS29260 (WP_088875456.1, 246 aa)
- CobL, Precorrin-6B methylase 1 (COG2241; EC 2.1.1.132): Y958_RS22075 (WP_186291552.1, 466 aa), Y958_RS29255 (WP_088875775.1, 412 aa)
- CobL, Precorrin-6B methylase 2 (COG2242; EC 2.1.1.132): Y958_RS29255 (WP_088875775.1, 412 aa)
- CobH, Precorrin-8X methylmutase CbiC/CobH (COG2082; EC 5.4.99.61): Y958_RS29275 (WP_088875459.1, 221 aa)
- CobB, Cobyrinic acid a,c-diamide synthase (COG1797; EC 6.3.5.9;EC6.3.5.11): Y958_RS29230 (WP_088875451.1, 444 aa)
- CobN, Cobalamin biosynthesis protein CobN, Mg-chelatase (COG1429; EC 6.6.1.2): Y958_RS29285 (WP_088875461.1, 1229 aa)
- CobT2, Cobalamin biosynthesis cobaltochelatase CobT subunit (COG4547; EC 6.6.1.2): Y958_RS01115 (WP_088870571.1, 627 aa)
- BtuR, ATP:corrinoid adenosyltransferase (COG2109; EC 2.5.1.17): Y958_RS27815 (WP_088875070.1, 206 aa)
- PduO, Cob(II)alamin adenosyltransferase (COG2096; EC 2.5.1.17): Y958_RS02415 (WP_088870766.1, 191 aa)
- CobQ, Cobyric acid synthase (COG1492; EC 6.3.5.10): Y958_RS27810 (WP_088875069.1, 497 aa)
- CbiB, Cobalamin biosynthesis protein CobD/CbiB (COG1270; EC 6.3.1.10): Y958_RS02150 (WP_088870727.1, 326 aa), Y958_RS27800 (WP_088875067.1, 329 aa)
- CobU, Adenosyl cobinamide kinase/adenosyl cobinamide phosphate guanylyltransferase (COG2087; EC 2.7.7.62;EC 2.7.1.156): Y958_RS27820 (WP_088875071.1, 174 aa)
- CobS, Cobalamin synthase CobS (adenosylcobinamide-GDP ribazoletransferase) (COG0368; EC 2.7.8.26): Y958_RS02165 (WP_145727990.1, 271 aa)
- CbiG, Cobalt-precorrin 5A hydrolase (COG2073; EC 3.7.1.12): Y958_RS29250 (WP_088875455.1, 131 aa)
- CbiD, Cobalt-precorrin-5B methyltransferase (COG1903; EC 2.1.1.195): Y958_RS29240 (WP_088875453.1, 380 aa)
- CobT, NaMN:DMB phosphoribosyltransferase (COG2038; EC 2.4.2.21): Y958_RS02170 (WP_088870731.1, 345 aa)
Not found in this genome: CobY (COG2266), CbiK (COG4822), SirB (COG2138), CbiZ (COG1865)

Pathway or system: Cobalamine/B12 biosynthesis.
